Phospholipid metabolism in Reticulibacter mediterranei

Class: Lipid metabolism. Proteins placed by automatic annotation (unreviewed entries).

Member: acyl phosphate:glycerol-3-phosphate acyltransferase (EC 2.3.1.275). Genes: plsY1 (KSF_046080, A0A8J3IPI8)
  an acyl phosphate + sn-glycerol 3-phosphate = a 1-acyl-sn-glycero-3-phosphate + phosphate [RHEA:34075]
Member: phosphate acyltransferase (EC 2.3.1.274). Genes: plsX (KSF_029490, A0A8J3IP57)
  a fatty acyl-[ACP] + phosphate = an acyl phosphate + holo-[ACP] [RHEA:42292]
